Organism: Limosilactobacillus reuteri subsp. reuteri. Proteins placed by automatic annotation (unreviewed entries).

Sub-pathway: protein N(6)-(lipoyl)lysine from lipoate
Step 1 of 2: lipoate--protein ligase (EC 6.3.1.20). Genes: Lreu_1677 (A5VM42)
  L-lysyl-[lipoyl-carrier protein] + (R)-lipoate + ATP = N(6)-[(R)-lipoyl]-L-lysyl-[lipoyl-carrier protein] + AMP + diphosphate + H(+) [RHEA:49288]

Pathway: protein lipoylation via exogenous pathway (protein modification) in Limosilactobacillus reuteri subsp. reuteri.
